Cell cycle organisation > DNA replication > telomere replication > telomere integrity maintenance complex > component STN1
Anthoceros agrestis, MapMan bin assignment (PLAZA 5.0)

Identifier: 13.2.5.2.1
Parent bin: Cell cycle organisation > DNA replication > telomere replication > telomere integrity maintenance complex

Genes assigned to this bin (1):
- AagrBONN_evm.TU.Sc2ySwM_117.1416
